Toluene degradation - Gluconobacter oxydans H24
KEGG pathway goh00623
Organism: Gluconobacter oxydans H24 (Prokaryotes > Bacteria > Alphaproteobacteria > Gluconobacter)
Genes are placed on KEGG's reference pathway by orthology. The organism may not use every step.
Class: Metabolism > Xenobiotics biodegradation and metabolism

Reactions:
  3-Chloro-2-methyldienelactone => 3-Chloro-2-methylmaleylacetate. 3-Chloro-2-methyldienelactone + H2O <=> 3-Chloro-2-methylmaleylacetate (R09220, EC 3.1.1.45). Catalysed by carboxymethylenebutenolidase: B932_0082, B932_1328.
  2-Chloro-5-methyl-cis-dienelactone => 2-Chloro-5-methylmaleylacetate. 2-Chloro-5-methyl-cis-dienelactone + H2O <=> 2-Chloro-5-methylmaleylacetate (R09222, EC 3.1.1.45). Catalysed by carboxymethylenebutenolidase: B932_0082, B932_1328.
